Organism: Halobiforma nitratireducens JCM 10879. Proteins placed by automatic annotation (unreviewed entries).

Sub-pathway: glycine from L-serine
Step 1 of 1: glycine hydroxymethyltransferase (EC 2.1.2.1). Genes: glyA (C446_04510, M0MB98)
  (6R)-5,10-methylene-5,6,7,8-tetrahydrofolate + glycine + H2O = (6S)-5,6,7,8-tetrahydrofolate + L-serine [RHEA:15481]

Pathway: glycine biosynthesis (amino-acid biosynthesis) in Halobiforma nitratireducens JCM 10879.
